A KEGG organism pathway
Organism: Limosilactobacillus oris (Prokaryotes > Bacteria > Bacilli > Limosilactobacillus)
Derived from the reference map by orthology, which does not show that the pathway is active here.

## Reactions
  L-Aspartate => L-Asparagine. ATP + L-Aspartate + Ammonia <=> AMP + Diphosphate + L-Asparagine (R00483, EC 6.3.1.1). Catalysed by aspartate--ammonia ligase: AYI71_04840.
  L-Asparagine => L-Aspartate. L-Asparagine + H2O <=> L-Aspartate + Ammonia (R00485, EC 3.5.1.1). Catalysed by L-asparaginase: AYI71_04825.
  Dhurrin => (S)-4-Hydroxymandelonitrile. Dhurrin + H2O <=> (S)-4-Hydroxymandelonitrile + beta-D-Glucose (R10035, EC 3.2.1.21). Catalysed by beta-glucosidase: AYI71_03155, AYI71_07145.
  Glycine <=> L-Serine. 5,10-Methylenetetrahydrofolate + Glycine + H2O <=> Tetrahydrofolate + L-Serine (R00945, EC 2.1.2.1). Catalysed by glycine hydroxymethyltransferase: glyA (AYI71_07015).
  Prunasin => Mandelonitrile. Prunasin + H2O <=> Mandelonitrile + D-Glucose (R02558, EC 3.2.1.21). Catalysed by beta-glucosidase: AYI71_03155, AYI71_07145.
  Amygdalin => Prunasin. Prunasin + D-Glucose <=> Amygdalin + H2O (R02985, EC 3.2.1.21). Catalysed by beta-glucosidase: AYI71_03155, AYI71_07145.
  Lotaustralin => (2R)-2-Hydroxy-2-methylbutanenitrile. Lotaustralin + H2O <=> (2R)-2-Hydroxy-2-methylbutanenitrile + beta-D-Glucose (R10039, EC 3.2.1.21). Catalysed by beta-glucosidase: AYI71_03155, AYI71_07145.
  Linamarin => Acetone cyanohydrin. Linamarin + H2O <=> Acetone cyanohydrin + beta-D-Glucose (R10040, EC 3.2.1.21). Catalysed by beta-glucosidase: AYI71_03155, AYI71_07145.

The pathway described above: Cyanoamino acid metabolism - Limosilactobacillus oris
KEGG pathway lor00460
Class: Metabolism > Metabolism of other amino acids
